Organism: Ilumatobacter fluminis. Proteins placed by automatic annotation (unreviewed entries).

Member: D-alanine--D-alanine ligase (EC 6.3.2.4). Genes: ddl (BDK89_2385, A0A4R7HZU6)
  2 D-alanine + ATP = D-alanyl-D-alanine + ADP + phosphate + H(+) [RHEA:11224]
Member: UDP-N-acetylmuramate dehydrogenase (EC 1.3.1.98). Genes: murB (BDK89_1802, A0A4V3EIY6)
  UDP-N-acetyl-alpha-D-muramate + NADP(+) = UDP-N-acetyl-3-O-(1-carboxyvinyl)-alpha-D-glucosamine + NADPH + H(+) [RHEA:12248]
Member: glutamate racemase (EC 5.1.1.3). Genes: murI (BDK89_2651, A0A4R7I2E5)
  L-glutamate = D-glutamate [RHEA:12813]
Member: UDP-N-acetylmuramoyl-L-alanine--D-glutamate ligase (EC 6.3.2.9). Genes: murD (BDK89_1798, A0A4R7HZN5)
  UDP-N-acetyl-alpha-D-muramoyl-L-alanine + D-glutamate + ATP = UDP-N-acetyl-alpha-D-muramoyl-L-alanyl-D-glutamate + ADP + phosphate + H(+) [RHEA:16429]
Member: UDP-N-acetylglucosamine 1-carboxyvinyltransferase (EC 2.5.1.7). Genes: murA (BDK89_2542, A0A4R7I0I6)
  phosphoenolpyruvate + UDP-N-acetyl-alpha-D-glucosamine = UDP-N-acetyl-3-O-(1-carboxyvinyl)-alpha-D-glucosamine + phosphate [RHEA:18681]
Member: UDP-N-acetylmuramate--L-alanine ligase (EC 6.3.2.8). Genes: murC (BDK89_1801, A0A4R7HYB9)
  UDP-N-acetyl-alpha-D-muramate + L-alanine + ATP = UDP-N-acetyl-alpha-D-muramoyl-L-alanine + ADP + phosphate + H(+) [RHEA:23372]
Member: UDP-N-acetylmuramoyl-L-alanyl-D-glutamate--2,6-diaminopimelate ligase (EC 6.3.2.13). Genes: murE (BDK89_1796, A0A4R7HYB6)
  UDP-N-acetyl-alpha-D-muramoyl-L-alanyl-D-glutamate + meso-2,6-diaminopimelate + ATP = UDP-N-acetyl-alpha-D-muramoyl-L-alanyl-gamma-D-glutamyl-meso-2,6-diaminopimelate + ADP + phosphate + H(+) [RHEA:23676]
Member: UDP-N-acetylmuramoyl-tripeptide--D-alanyl-D-alanine ligase (EC 6.3.2.10). Genes: murF (BDK89_2384, A0A4R7I2D1)
  D-alanyl-D-alanine + UDP-N-acetyl-alpha-D-muramoyl-L-alanyl-gamma-D-glutamyl-meso-2,6-diaminopimelate + ATP = UDP-N-acetyl-alpha-D-muramoyl-L-alanyl-gamma-D-glutamyl-meso-2,6-diaminopimeloyl-D-alanyl-D-alanine + ADP + phosphate + H(+) [RHEA:28374]
Member: phospho-N-acetylmuramoyl-pentapeptide-transferase (EC 2.7.8.13). Genes: mraY (BDK89_1797, A0A4R7I168)
  UDP-N-acetyl-alpha-D-muramoyl-L-alanyl-gamma-D-glutamyl-meso-2,6-diaminopimeloyl-D-alanyl-D-alanine + di-trans,octa-cis-undecaprenyl phosphate = di-trans,octa-cis-undecaprenyl diphospho-N-acetyl-alpha-D-muramoyl-L-alanyl-D-glutamyl-meso-2,6-diaminopimeloyl-D-alanyl-D-alanine + UMP [RHEA:28386]
Member: undecaprenyldiphospho-muramoylpentapeptide beta-N-acetylglucosaminyltransferase (EC 2.4.1.227). Genes: murG (BDK89_1800, A0A4R7I0X9)
  di-trans,octa-cis-undecaprenyl diphospho-N-acetyl-alpha-D-muramoyl-L-alanyl-D-glutamyl-meso-2,6-diaminopimeloyl-D-alanyl-D-alanine + UDP-N-acetyl-alpha-D-glucosamine = di-trans,octa-cis-undecaprenyl diphospho-[N-acetyl-alpha-D-glucosaminyl-(1->4)]-N-acetyl-alpha-D-muramoyl-L-alanyl-D-glutamyl-meso-2,6-diaminopimeloyl-D-alanyl-D-alanine + UDP + H(+) [RHEA:31227]
Other members. Genes: BDK89_0004 (A0A4R7HU66), BDK89_0019 (A0A4R7HVG1), BDK89_0059 (A0A4R7HVJ4), BDK89_3253 (A0A4R7I227), BDK89_3495 (A0A4R7I2P5), BDK89_3712 (A0A4R7I5L4), BDK89_0386 (A0A4V3EIK4), BDK89_2639 (A0A4V3EJ60)

Pathway: peptidoglycan biosynthesis (cell wall biogenesis) in Ilumatobacter fluminis.
